Cytoskeleton organisation > microtubular network > microtubule Tubulin heterodimer formation > gamma-Tubulin Ring Complex (gamma-TuRC) > component GCP5
Petunia axillaris, MapMan bin assignment (PLAZA 5.0)

Identifier: 20.1.2.1.5
Parent bin: Cytoskeleton organisation > microtubular network > microtubule Tubulin heterodimer formation > gamma-Tubulin Ring Complex (gamma-TuRC)

Genes assigned to this bin (1):
- Peaxi162Scf01092g00128
